UDP-alpha-D-glucuronate biosynthesis in Bondarzewia mesenterica

Class: Nucleotide-sugar biosynthesis. Proteins placed by automatic annotation (unreviewed entries).

Sub-pathway: UDP-alpha-D-glucuronate from UDP-alpha-D-glucose
Step 1 of 1: UDP-glucose 6-dehydrogenase (EC 1.1.1.22). Genes: EW146_g7300 (A0A4S4LLR1)
  UDP-alpha-D-glucose + 2 NAD(+) + H2O = UDP-alpha-D-glucuronate + 2 NADH + 3 H(+) [RHEA:23596]
